A KEGG organism pathway
Organism: Kaistella daneshvariae (Prokaryotes > Bacteria > Bacteroidota > Kaistella)
Projected from a reference pathway through KEGG orthologs, so not all of it need apply to this organism.
Only part of this genome's gene assignments is listed here.

[Reactions]
- UDP-N-acetyl-alpha-D-glucosamine => UDP-N-acetyl-3-(1-carboxyvinyl)-D-glucosamine. Phosphoenolpyruvate + UDP-N-acetyl-alpha-D-glucosamine <=> UDP-N-acetyl-3-(1-carboxyvinyl)-D-glucosamine + Orthophosphate (R00660, EC 2.5.1.7). Catalysed by UDP-N-acetylglucosamine 1-carboxyvinyltransferase: murA (EIB71_08050).
- UDP-N-acetyl-3-(1-carboxyvinyl)-D-glucosamine => UDP-N-acetylmuramate. UDP-N-acetylmuramate + NAD+ <=> UDP-N-acetyl-3-(1-carboxyvinyl)-D-glucosamine + NADH + H+ (R03191, EC 1.3.1.98). Catalysed by UDP-N-acetylmuramate dehydrogenase: EIB71_06820.
- UDP-N-acetylmuramate => UDP-N-acetylmuramoyl-L-alanine. ATP + UDP-N-acetylmuramate + L-Alanine <=> ADP + Orthophosphate + UDP-N-acetylmuramoyl-L-alanine (R03193, EC 6.3.2.8). Catalysed by UDP-N-acetylmuramate--alanine ligase: EIB71_04355, murC (EIB71_04565).
- UDP-N-acetylmuramoyl-L-alanine => UDP-N-acetylmuramoyl-L-alanyl-D-glutamate. ATP + UDP-N-acetylmuramoyl-L-alanine + D-Glutamate <=> ADP + Orthophosphate + UDP-N-acetylmuramoyl-L-alanyl-D-glutamate (R02783, EC 6.3.2.9). Catalysed by UDP-N-acetylmuramoylalanine--D-glutamate ligase: murD (EIB71_04335).
- UDP-N-acetylmuramoyl-L-alanyl-gamma-D-glutamyl-L-lysine + D-Alanyl-D-alanine => UDPMurNAc(oyl-L-Ala-D-gamma-Glu-L-Lys-D-Ala-D-Ala). ATP + UDP-N-acetylmuramoyl-L-alanyl-gamma-D-glutamyl-L-lysine + D-Alanyl-D-alanine <=> ADP + Orthophosphate + UDPMurNAc(oyl-L-Ala-D-gamma-Glu-L-Lys-D-Ala-D-Ala) (R04573, EC 6.3.2.10). Catalysed by Alr-MurF fusion protein: EIB71_04580; UDP-N-acetylmuramoyl-tripeptide--D-alanyl-D-alanine ligase: murF (EIB71_01000).
- UDPMurNAc(oyl-L-Ala-D-gamma-Glu-L-Lys-D-Ala-D-Ala) + di-trans,poly-cis-Undecaprenyl phosphate => MurAc(oyl-L-Ala-D-gamma-Glu-L-Lys-D-Ala-D-Ala)-diphospho-undecaprenol. UDPMurNAc(oyl-L-Ala-D-gamma-Glu-L-Lys-D-Ala-D-Ala) + di-trans,poly-cis-Undecaprenyl phosphate <=> UMP + MurAc(oyl-L-Ala-D-gamma-Glu-L-Lys-D-Ala-D-Ala)-diphospho-undecaprenol (R05629, EC 2.7.8.13). Catalysed by phospho-N-acetylmuramoyl-pentapeptide-transferase: EIB71_04330.
- MurAc(oyl-L-Ala-D-gamma-Glu-L-Lys-D-Ala-D-Ala)-diphospho-undecaprenol => Undecaprenyl-diphospho-N-acetylmuramoyl-(N-acetylglucosamine)-L-alanyl-gamma-D-glutamyl-L-lysyl-D-alanyl-D-alanine. MurAc(oyl-L-Ala-D-gamma-Glu-L-Lys-D-Ala-D-Ala)-diphospho-undecaprenol + UDP-N-acetyl-alpha-D-glucosamine <=> Undecaprenyl-diphospho-N-acetylmuramoyl-(N-acetylglucosamine)-L-alanyl-gamma-D-glutamyl-L-lysyl-D-alanyl-D-alanine + UDP (R05662, EC 2.4.1.227). Catalysed by UDP-N-acetylglucosamine--N-acetylmuramyl-(pentapeptide) pyrophosphoryl-undecaprenol N-acetylglucosamine transferase: murG (EIB71_04345).
- UDP-N-acetylmuramoyl-L-alanyl-D-glutamate => UDP-N-acetylmuramoyl-L-alanyl-gamma-D-glutamyl-meso-2,6-diaminopimelate. ATP + UDP-N-acetylmuramoyl-L-alanyl-D-glutamate + meso-2,6-Diaminoheptanedioate <=> ADP + Orthophosphate + UDP-N-acetylmuramoyl-L-alanyl-gamma-D-glutamyl-meso-2,6-diaminopimelate (R02788, EC 6.3.2.13). Catalysed by UDP-N-acetylmuramoyl-L-alanyl-D-glutamate--2,6-diaminopimelate ligase: EIB71_04325.
- UDP-N-acetylmuramoyl-L-alanyl-gamma-D-glutamyl-meso-2,6-diaminopimelate + D-Alanyl-D-alanine => UDP-N-acetylmuramoyl-L-alanyl-D-glutamyl-6-carboxy-L-lysyl-D-alanyl-D-alanine. ATP + UDP-N-acetylmuramoyl-L-alanyl-gamma-D-glutamyl-meso-2,6-diaminopimelate + D-Alanyl-D-alanine <=> ADP + Orthophosphate + UDP-N-acetylmuramoyl-L-alanyl-D-glutamyl-6-carboxy-L-lysyl-D-alanyl-D-alanine (R04617, EC 6.3.2.10). Catalysed by Alr-MurF fusion protein: EIB71_04580; UDP-N-acetylmuramoyl-tripeptide--D-alanyl-D-alanine ligase: murF.
- UDP-N-acetylmuramoyl-L-alanyl-D-glutamyl-6-carboxy-L-lysyl-D-alanyl-D-alanine + di-trans,poly-cis-Undecaprenyl phosphate => Undecaprenyl-diphospho-N-acetylmuramoyl-L-alanyl-D-glutamyl-meso-2,6-diaminopimeloyl-D-alanyl-D-alanine. UDP-N-acetylmuramoyl-L-alanyl-D-glutamyl-6-carboxy-L-lysyl-D-alanyl-D-alanine + di-trans,poly-cis-Undecaprenyl phosphate <=> UMP + Undecaprenyl-diphospho-N-acetylmuramoyl-L-alanyl-D-glutamyl-meso-2,6-diaminopimeloyl-D-alanyl-D-alanine (R05630, EC 2.7.8.13). Catalysed by phospho-N-acetylmuramoyl-pentapeptide-transferase: EIB71_04330.
- Undecaprenyl-diphospho-N-acetylmuramoyl-L-alanyl-D-glutamyl-meso-2,6-diaminopimeloyl-D-alanyl-D-alanine => Undecaprenyl-diphospho-N-acetylmuramoyl-(N-acetylglucosamine)-L-alanyl-D-glutamyl-meso-2,6-diaminopimeloyl-D-alanyl-D-alanine. Undecaprenyl-diphospho-N-acetylmuramoyl-L-alanyl-D-glutamyl-meso-2,6-diaminopimeloyl-D-alanyl-D-alanine + UDP-N-acetyl-alpha-D-glucosamine <=> Undecaprenyl-diphospho-N-acetylmuramoyl-(N-acetylglucosamine)-L-alanyl-D-glutamyl-meso-2,6-diaminopimeloyl-D-alanyl-D-alanine + UDP (R05032, EC 2.4.1.227). Catalysed by UDP-N-acetylglucosamine--N-acetylmuramyl-(pentapeptide) pyrophosphoryl-undecaprenol N-acetylglucosamine transferase: murG.
- UDP-N-acetyl-3-(1-carboxyvinyl)-D-glucosamine => UDP-N-acetylmuramate. UDP-N-acetylmuramate + NADP+ <=> UDP-N-acetyl-3-(1-carboxyvinyl)-D-glucosamine + NADPH + H+ (R03192, EC 1.3.1.98). Catalysed by UDP-N-acetylmuramate dehydrogenase: EIB71_06820.
- D-Alanine <=> D-Alanyl-D-alanine. ATP + 2 D-Alanine <=> ADP + Orthophosphate + D-Alanyl-D-alanine (R01150, EC 6.3.2.4). Catalysed by D-alanine-D-alanine ligase: EIB71_06765.
- di-trans,poly-cis-Undecaprenol => di-trans,poly-cis-Undecaprenyl phosphate. ATP + di-trans,poly-cis-Undecaprenol <=> ADP + di-trans,poly-cis-Undecaprenyl phosphate (R05626, EC 2.7.1.66). Catalysed by undecaprenol kinase: EIB71_09015.
- trans,trans-Farnesyl diphosphate => di-trans,poly-cis-Undecaprenyl diphosphate. trans,trans-Farnesyl diphosphate + 8 Isopentenyl diphosphate <=> di-trans,poly-cis-Undecaprenyl diphosphate + 8 Diphosphate (R06447, EC 2.5.1.31). Catalysed by undecaprenyl diphosphate synthase: uppS (EIB71_05690).
- di-trans,poly-cis-Undecaprenyl diphosphate => di-trans,poly-cis-Undecaprenyl phosphate. di-trans,poly-cis-Undecaprenyl diphosphate + H2O <=> di-trans,poly-cis-Undecaprenyl phosphate + Orthophosphate (R05627, EC 3.6.1.27). Catalysed by undecaprenyl-diphosphatase: EIB71_11330; undecaprenyl-diphosphatase: EIB71_00805.

[Other genes on the map]
- EIB71_04320: PASTA domain-containing protein [K03587; EC 3.4.16.4]
- EIB71_04340: FtsW\/RodA\/SpoVE family cell cycle protein [K03588; EC 2.4.99.28]
- EIB71_10980: monofunctional biosynthetic peptidoglycan transglycosylase [K03814; EC 2.4.99.28]
- EIB71_04745: peptidoglycan glycosyltransferase [K05366; EC 2.4.99.28, 3.4.16.4]
- EIB71_04825: peptidoglycan glycosyltransferase [K05515; EC 3.4.16.4]
- EIB71_04820: rod shape-determining protein RodA [K05837; EC 2.4.99.28]
- dacB (EIB71_00490): D-alanyl-D-alanine carboxypeptidase\/D-alanyl-D-alanine-endopeptidase [K07259; EC 3.4.16.4, 3.4.21.-]
- dacB (EIB71_09355): D-alanyl-D-alanine carboxypeptidase\/D-alanyl-D-alanine-endopeptidase [K07259; EC 3.4.16.4, 3.4.21.-]

The pathway described above: Peptidoglycan biosynthesis - Kaistella daneshvariae
KEGG pathway kda00550
Class: Metabolism > Glycan biosynthesis and metabolism
